L-lysine biosynthesis via DAP pathway in Enterococcus hermanniensis

Class: Amino-acid biosynthesis. Proteins placed by automatic annotation (unreviewed entries).

Sub-pathway: (S)-tetrahydrodipicolinate from L-aspartate
Step 1 of 4: aspartate kinase (EC 2.7.2.4). Genes: RV04_GL001565 (A0A1L8TNA7)
  L-aspartate + ATP = 4-phospho-L-aspartate + ADP [RHEA:23776]
Step 2 of 4: aspartate-semialdehyde dehydrogenase (EC 1.2.1.11). Genes: asd (RV04_GL001838, A0A1L8TMJ8)
  L-aspartate 4-semialdehyde + phosphate + NADP(+) = 4-phospho-L-aspartate + NADPH + H(+) [RHEA:24284]
Step 3 of 4: 4-hydroxy-tetrahydrodipicolinate synthase (EC 4.3.3.7). Genes: dapA (RV04_GL001385, A0A1L8TPG5)
  L-aspartate 4-semialdehyde + pyruvate = (2S,4S)-4-hydroxy-2,3,4,5-tetrahydrodipicolinate + H2O + H(+) [RHEA:34171]
Step 4 of 4: 4-hydroxy-tetrahydrodipicolinate reductase (EC 1.17.1.8). Genes: dapB (RV04_GL001386, A0A1L8TPL5)
  (S)-2,3,4,5-tetrahydrodipicolinate + NAD(+) + H2O = (2S,4S)-4-hydroxy-2,3,4,5-tetrahydrodipicolinate + NADH + H(+) [RHEA:35323]
  (S)-2,3,4,5-tetrahydrodipicolinate + NADP(+) + H2O = (2S,4S)-4-hydroxy-2,3,4,5-tetrahydrodipicolinate + NADPH + H(+) [RHEA:35331]

Sub-pathway: LL-2,6-diaminopimelate from (S)-tetrahydrodipicolinate (acetylase route)
Step 1 of 3: tetrahydrodipicolinate N-acetyltransferase (EC 2.3.1.89). Genes: dapH (RV04_GL001387, A0A1L8TPG3)
  (S)-2,3,4,5-tetrahydrodipicolinate + acetyl-CoA + H2O = L-2-acetamido-6-oxoheptanedioate + CoA [RHEA:13085]

Sub-pathway: DL-2,6-diaminopimelate from LL-2,6-diaminopimelate
Step 1 of 1: diaminopimelate epimerase (EC 5.1.1.7). Genes: dapF (RV04_GL001382, A0A1L8TPH3)
  (2S,6S)-2,6-diaminopimelate = meso-2,6-diaminopimelate [RHEA:15393]

Sub-pathway: L-lysine from DL-2,6-diaminopimelate
Step 1 of 1: diaminopimelate decarboxylase (EC 4.1.1.20). Genes: lysA (RV04_GL001383, A0A1L8TPK8)
  meso-2,6-diaminopimelate + H(+) = L-lysine + CO2 [RHEA:15101]
